IMP biosynthesis via de novo pathway in Albugo candida

Class: Purine metabolism. Proteins placed by automatic annotation (unreviewed entries).

Sub-pathway: 5-amino-1-(5-phospho-D-ribosyl)imidazole-4-carboxylate from 5-amino-1-(5-phospho-D-ribosyl)imidazole (carboxylase route)
Step 1 of 1: phosphoribosylaminoimidazole carboxylase (EC 4.1.1.21). Genes: BN9_081570 (A0A024GKB8)
  5-amino-1-(5-phospho-D-ribosyl)imidazole-4-carboxylate + H(+) = 5-amino-1-(5-phospho-beta-D-ribosyl)imidazole + CO2 [RHEA:10792]

Sub-pathway: 5-amino-1-(5-phospho-D-ribosyl)imidazole-4-carboxamide from 5-amino-1-(5-phospho-D-ribosyl)imidazole-4-carboxylate
Step 1 of 2: phosphoribosylaminoimidazolesuccinocarboxamide synthase (EC 6.3.2.6). Genes: BN9_071240 (A0A024GHE4)
  5-amino-1-(5-phospho-D-ribosyl)imidazole-4-carboxylate + L-aspartate + ATP = (2S)-2-[5-amino-1-(5-phospho-beta-D-ribosyl)imidazole-4-carboxamido]succinate + ADP + phosphate + 2 H(+) [RHEA:22628]
Step 2 of 2: adenylosuccinate lyase (EC 4.3.2.2). Genes: BN9_054110 (A0A024GD35)
  N(6)-(1,2-dicarboxyethyl)-AMP = fumarate + AMP [RHEA:16853]
  (2S)-2-[5-amino-1-(5-phospho-beta-D-ribosyl)imidazole-4-carboxamido]succinate = 5-amino-1-(5-phospho-beta-D-ribosyl)imidazole-4-carboxamide + fumarate [RHEA:23920]

Sub-pathway: N(1)-(5-phospho-D-ribosyl)glycinamide from 5-phospho-alpha-D-ribose 1-diphosphate
Step 1 of 2: amidophosphoribosyltransferase (EC 2.4.2.14). Genes: BN9_109810 (A0A024GRS5), BN9_109800 (A0A024GSR9), BN9_109820 (A0A024GTD5)
  5-phospho-beta-D-ribosylamine + L-glutamate + diphosphate = 5-phospho-alpha-D-ribose 1-diphosphate + L-glutamine + H2O [RHEA:14905]

Not placed at a step:
Other members. Genes: BN9_018740 (A0A024G2U4), BN9_037260 (A0A024G9G2), BN9_083640 (A0A024GLZ8), BN9_089580 (A0A024GM41)
